Organism: Homo sapiens

Predicted complexes listed under this subunit:
- [this subunit], CDC42EP3 [hu.MAP3]
- [this subunit], KIF16B [hu.MAP2, hu.MAP3]
- [this subunit], CDC42EP3, PLAAT4 [hu.MAP3]

Subunit: MON1B